Heme O biosynthesis in Haliscomenobacter hydrossis DSM 1100

Class: Porphyrin-containing compound metabolism. Proteins placed by automatic annotation (unreviewed entries).

Sub-pathway: heme O from protoheme
Step 1 of 1: heme o synthase (EC 2.5.1.141). Genes: ctaB (Halhy_4877, F4KZ20)
  heme b + (2E,6E)-farnesyl diphosphate + H2O = Fe(II)-heme o + diphosphate [RHEA:28070]
